External stimuli response > toxic compounds > heavy metal > metallothionein
Glycine max, MapMan bin assignment (PLAZA 5.0)

Identifier: 26.7.1.1
Parent bin: External stimuli response > toxic compounds > heavy metal

Genes assigned to this bin (9):
- LOC547496 (metallothionein-II protein)
- LOC115561816 (type 1 metallothionein)
- LOC100783789 (metallothionein-like protein 1)
- MET2 (metallothionein type 2)
- LOC100305854 (uncharacterized LOC100305854)
- PGMPM19 (type 4 metallothionein MT4)
- LOC100306429 (metallothionein-like protein 1)
- MT3 (type 3 metallothionein MT3)
- Glyma.18G180800
